Nitrogen metabolism - Thermogladius calderae
KEGG pathway thg00910
Organism: Thermogladius calderae (Prokaryotes > Archaea > Thermoproteota > Thermogladius)
Derived from the reference map by orthology, which does not show that the pathway is active here.
Class: Metabolism > Energy metabolism

[Reactions]
  Carbamoyl phosphate => Carbamate. ATP + Carbamate <=> ADP + Carbamoyl phosphate (R01395, EC 2.7.2.2). Catalysed by carbamate kinase: TCELL_1369.
  Ammonia => L-Glutamine. ATP + L-Glutamate + Ammonia <=> ADP + Orthophosphate + L-Glutamine (R00253, EC 6.3.1.2). Catalysed by glutamine synthetase: TCELL_1344.
  L-Glutamate <=> Ammonia. L-Glutamate + NAD+ + H2O <=> 2-Oxoglutarate + Ammonia + NADH + H+ (R00243, EC 1.4.1.3). Catalysed by glutamate dehydrogenase (NAD(P)+): TCELL_0744.
  L-Glutamate <=> Ammonia. L-Glutamate + NADP+ + H2O <=> 2-Oxoglutarate + Ammonia + NADPH + H+ (R00248, EC 1.4.1.13, 1.4.1.3). Catalysed by glutamate dehydrogenase (NAD(P)+): TCELL_0744; glutamate synthase (NADPH) small chain: TCELL_0991, TCELL_1118.
  L-Glutamine => L-Glutamate. 2 L-Glutamate + NADP+ <=> L-Glutamine + 2-Oxoglutarate + NADPH + H+ (R00114, EC 1.4.1.13). Catalysed by glutamate synthase (NADPH) small chain: TCELL_0991, TCELL_1118.
